L-methionine biosynthesis via de novo pathway in Leishmania mexicana MHOM/GT/2001/U1103

Class: Amino-acid biosynthesis. Proteins placed by automatic annotation (unreviewed entries).

Sub-pathway: L-homoserine from L-aspartate
Step 3 of 3: homoserine dehydrogenase (EC 1.1.1.3). Genes: LMXM_07_0260 (E9AL36)
  L-homoserine + NADP(+) = L-aspartate 4-semialdehyde + NADPH + H(+) [RHEA:15761]

Sub-pathway: L-methionine from L-homocysteine (MetH route)
Step 1 of 1: methionine synthase (EC 2.1.1.13). Genes: LMXM_07_0090 (E9AL19)
  (6S)-5-methyl-5,6,7,8-tetrahydrofolate + L-homocysteine = (6S)-5,6,7,8-tetrahydrofolate + L-methionine [RHEA:11172]

Not placed at a step:
Other members. Genes: LMXM_30_0010 (E9B1E9)
